A KEGG organism pathway
Organism: Breznakiella homolactica (Prokaryotes > Bacteria > Spirochaetota > Breznakiella)
Derived from the reference map by orthology, which does not show that the pathway is active here.

[Reactions]
* 4-Hydroxybenzoate + all-trans-Polyprenyl diphosphate => 4-Hydroxy-3-polyprenylbenzoate. all-trans-Polyprenyl diphosphate + 4-Hydroxybenzoate <=> 4-Hydroxy-3-polyprenylbenzoate + Diphosphate (R05000, EC 2.5.1.39). Catalysed by 4-hydroxybenzoate polyprenyltransferase: ubiA (JFL75_05785).
* 4-Hydroxy-3-polyprenylbenzoate => 2-Polyprenylphenol. 2-Polyprenylphenol + CO2 <=> 4-Hydroxy-3-polyprenylbenzoate (R04985, EC 4.1.1.98). Catalysed by 4-hydroxy-3-polyprenylbenzoate decarboxylase: JFL75_05790; flavin prenyltransferase: JFL75_05780.
* Phylloquinone => Phylloquinol. Phylloquinone + NADH + H+ <=> Phylloquinol + NAD+ (R03816, EC 1.6.5.2). Catalysed by NAD(P)H dehydrogenase (quinone): JFL75_17830.
* Menaquinone => Menaquinol. Menaquinone + H+ + NADH <=> Menaquinol + NAD+ (R02964, EC 1.6.5.2). Catalysed by NAD(P)H dehydrogenase (quinone): JFL75_17830.

The pathway described above: Ubiquinone and other terpenoid-quinone biosynthesis - Breznakiella homolactica
KEGG pathway bhc00130
Class: Metabolism > Metabolism of cofactors and vitamins
